# Biosynthesis of various plant secondary metabolites - Microbacterium aurum
KEGG pathway maur00999
Organism: Microbacterium aurum (Prokaryotes > Bacteria > Actinomycetota > Microbacterium)
Projected from a reference pathway through KEGG orthologs, so not all of it need apply to this organism.
Class: Metabolism > Biosynthesis of other secondary metabolites

Reactions
  L-Methionine => S-Adenosyl-L-methionine. Orthophosphate + Diphosphate + S-Adenosyl-L-methionine <=> ATP + L-Methionine + H2O (R00177, EC 2.5.1.6). Catalysed by S-adenosylmethionine synthetase: BOH66_10175.
  cis-beta-D-Glucosyl-2-hydroxycinnamate => cis-2-Hydroxycinnamate. cis-beta-D-Glucosyl-2-hydroxycinnamate + H2O <=> cis-2-Hydroxycinnamate + D-Glucose (R04998, EC 3.2.1.21). Catalysed by beta-glucosidase: BOH66_14425; beta-glucosidase: BOH66_00755.
